Organism: Dyella monticola. Proteins placed by automatic annotation (unreviewed entries).

Other members. Genes: treZ (DWU98_16995, A0A370WTZ6)

Pathway: trehalose biosynthesis (glycan biosynthesis) in Dyella monticola.
